One subsystem of AGORA2 Dialister micraerophilus DSM 19965, a genome-scale metabolic model of Dialister micraerophilus DSM 19965, version 2.01: 3 reactions and 5 genes.

- L-Glutamate 5-semialdehyde -> 1-Pyrroline-5-carboxylate + Water + proton in the cytosol. L-Glutamate 5-Semialdehyde Dehydratase (Spontaneous), no gene assigned.
- proton + Ornithine -> Carbon dioxide + Putrescine in the cytosol. Ornithine Decarboxylase (EC 4.1.1.17), encoded by HMPREF9083_RS04955 or HMPREF9083_RS04335 or HMPREF9083_RS04355 or HMPREF9083_RS04950.
- S-Adenosylmethioninamine + Putrescine -> 5-Methylthioadenosine + proton + Spermidine in the cytosol. Spermidine Synthase (EC 2.5.1.16), encoded by HMPREF9083_RS02570.

Subsystem: Urea cycle